A KEGG organism pathway
Organism: Candidatus Karelsulcia muelleri DMIN (Prokaryotes > Bacteria > Bacteroidota > Karelsulcia)
The steps and any description are KEGG's general ones. This genome's genes are matched to them by orthology.

Genes
* DMIN_02350: Preprotein translocase subunit SecY [K03076]
* DMIN_01310: protein translocase subunit secA [K03070; EC 7.4.2.8]
* DMIN_00780: twin arginine-targeting protein translocase, TatA/E family [K03116]
* DMIN_01830: Sec-independent protein secretion pathway component TatC [K03118]
* DMIN_01740: ribosomal protein S21/signal peptidase I, bacterial type [K03100; EC 3.4.21.89]
* DMIN_00200: Signal peptidase (SPase) II [K03101; EC 3.4.23.36]

The pathway described above: Protein export - Candidatus Karelsulcia muelleri DMIN
KEGG pathway smh03060
Class: Genetic Information Processing > Folding, sorting and degradation
